Organism: Tripterygium wilfordii
Source: MapMan bin assignment (PLAZA 5.0)

Oxidoreductase (2):
TWI09G1176, TWI53G0974

Isomerase (3):
TWI36G0304, TWI18G0101, TWI75G1599

Isomerase (2):
TWI34G1187, TWI60G1141

Isomerase (5):
TWI18G0861, TWI31G0560, TWI34G0025, TWI60G1410, TWI79G0739

Isomerase (5):
TWI18G0728, TWI31G0539, TWI56G0814, TWI75G0141, TWI79G1024

Isomerase (3):
TWI18G0728, TWI56G0814, TWI75G0141

MapMan bin: Protein modification > cysteine disulfide formation > endoplasmic reticulum
Identifier: 18.12.1
Parent bin: Protein modification > cysteine disulfide formation
Child terms with annotated genes: Protein modification > cysteine disulfide formation > endoplasmic reticulum > thiol-disulfide oxidoreductase (ERO) (2); Protein modification > cysteine disulfide formation > endoplasmic reticulum > protein disulfide isomerase (PDI-M) (3); Protein modification > cysteine disulfide formation > endoplasmic reticulum > protein disulfide isomerase (PDI-B) (2); Protein modification > cysteine disulfide formation > endoplasmic reticulum > protein disulfide isomerase (PDI-L) (5); Protein modification > cysteine disulfide formation > endoplasmic reticulum > protein disulfide isomerase (PDI-A) (5); Protein modification > cysteine disulfide formation > endoplasmic reticulum > protein disulfide isomerase (PDI-S) (3)
